Trans-cinnamate biosynthesis in Taxus x media

Class: Phenylpropanoid metabolism. Proteins placed by automatic annotation (unreviewed entries).

Sub-pathway: trans-cinnamate from L-phenylalanine
Step 1 of 1: phenylalanine ammonia-lyase (EC 4.3.1.24); phenylalanine/tyrosine ammonia-lyase (EC 4.3.1.25); phenylalanine aminomutase (L-beta-phenylalanine forming) (EC 5.4.3.10). Genes: Q5BU49
  L-phenylalanine = (E)-cinnamate + NH4(+) [RHEA:21384]
  L-phenylalanine = (3R)-beta-phenylalanine [RHEA:34395]
